TPM1: predicted functional interactions
Reactome functional interaction network. Organism: Homo sapiens.

TPM1 has a predicted functional interaction (classifier score) with ACTA1 (0.95), ACTC1 (0.96), ACTN1 (0.90), ACTN4 (0.89), CAPZB (0.88), CDC42 (0.89), DBN1 (0.88), LRRK2 (0.91), MAST2 (0.89), MYH2 (0.92), MYH4 (0.94), MYH7 (0.92), MYH9 (0.88), MYO19 (0.89), RHOD (0.89), RHOV (0.89), RND3 (0.89), TPM2 (0.95), TPM3 (0.93), TPM4 (0.93).